Glycolysis in Aquisalibacillus elongatus

Class: Carbohydrate degradation. Proteins placed by automatic annotation (unreviewed entries).

Sub-pathway: D-glyceraldehyde 3-phosphate and glycerone phosphate from D-glucose
Step 2 of 4: glucose-6-phosphate isomerase (EC 5.3.1.9). Genes: pgi (EDC24_2319, A0A3N5B1B4)
  alpha-D-glucose 6-phosphate = beta-D-fructose 6-phosphate [RHEA:11816]
Step 3 of 4: 6-phosphofructokinase (EC 2.7.1.11). Genes: pfkA (EDC24_0241, A0A3N5BJA2)
  beta-D-fructose 6-phosphate + ATP = beta-D-fructose 1,6-bisphosphate + ADP + H(+) [RHEA:16109]
Step 4 of 4: fructose-bisphosphate aldolase (EC 4.1.2.13). Genes: fda (EDC24_2349, A0A3N5B169)
  beta-D-fructose 1,6-bisphosphate = D-glyceraldehyde 3-phosphate + dihydroxyacetone phosphate [RHEA:14729]

Sub-pathway: D-glyceraldehyde 3-phosphate from glycerone phosphate
Step 1 of 1: triose-phosphate isomerase (EC 5.3.1.1). Genes: tpiA (EDC24_1648, A0A3N5B9M9)
  D-glyceraldehyde 3-phosphate = dihydroxyacetone phosphate [RHEA:18585]

Sub-pathway: pyruvate from D-glyceraldehyde 3-phosphate
Step 2 of 5: phosphoglycerate kinase (EC 2.7.2.3). Genes: pgk (EDC24_1647, A0A3N5C7T8)
  (2R)-3-phosphoglycerate + ATP = (2R)-3-phospho-glyceroyl phosphate + ADP [RHEA:14801]
Step 3 of 5: phosphoglycerate mutase (2,3-diphosphoglycerate-dependent) (EC 5.4.2.11); phosphoglycerate mutase (2,3-diphosphoglycerate-independent) (EC 5.4.2.12). Genes: gpmI (EDC24_1649, A0A3N5BAP7)
  (2R)-2-phosphoglycerate = (2R)-3-phosphoglycerate [RHEA:15901]
Step 4 of 5: phosphopyruvate hydratase (EC 4.2.1.11). Genes: eno (EDC24_1650, A0A3N5BXE3)
  (2R)-2-phosphoglycerate = phosphoenolpyruvate + H2O [RHEA:10164]
Step 5 of 5: pyruvate kinase (EC 2.7.1.40). Genes: EDC24_0242 (A0A3N5CDY4)
  pyruvate + ATP = phosphoenolpyruvate + ADP + H(+) [RHEA:18157]
